A KEGG organism pathway
Organism: Takifugu rubripes (torafugu) (Eukaryotes > Animals > Fishes > other Teleostei)
The steps and any description are KEGG's general ones. This genome's genes are matched to them by orthology.

Interactions and regulation (reference wiring, genes placed by orthology):
* Key: -> activation, -| inhibition, => induced expression, =| repressed expression, --- binding, -+- dissociation, ..> indirect effect, -/- lost interaction, ... state change.
* lamc3 group (lamc3, lamb4, lama2, lama1, lama4, lamb1a, lamb1b, lamb2, lamb2l, lamb3, lamc1, lamc2, 115253079 [LAMA1_2], 101071175 [LAMA3_5]) -> the complex of 101061453 [ITGB1]/101067303 [ITGB1] + itga3b/105419684 [ITGA3]
* vcam1b -> the complex of itga9 + 101061453 [ITGB1]/101067303 [ITGB1]
* fn1a/fn1b -> the complex of 101061453 [ITGB1]/101067303 [ITGB1] + itga5/101073028 [ITGA5]
* fn1a/fn1b -> the complex of itgav + 101061453 [ITGB1]/101067303 [ITGB1]
* col1a1b group (col1a1b, col1a2, col2a1b, col2a1a, col4a2, col4a5, col4a6, col4a3, col4a1, col6a4a, col6a3, col6a2, col6a1, col9a2, col9a3, col9a1b, col9a1a, col9a1c, 101076114 [COL1A], 101066615 [COL4A], 101066835 [COL4A], 101075490 [COL4A], 101062524 [COL6A]) -> the complex of 101061453 [ITGB1]/101067303 [ITGB1] + itga1
* lamc3 group -> the complex of 101061453 [ITGB1]/101067303 [ITGB1] + itga1
* col1a1b group -> the complex of itga2.2 + 101061453 [ITGB1]/101067303 [ITGB1]
* lamc3 group -> the complex of itga2.2 + 101061453 [ITGB1]/101067303 [ITGB1]
* chad -> the complex of itga2.2 + 101061453 [ITGB1]/101067303 [ITGB1]
* reln -> the complex of 101061453 [ITGB1]/101067303 [ITGB1] + itga3b/105419684 [ITGA3]
* thbs4b group (thbs4b, comp, thbs4a, thbs2a, thbs3a, thbs1, thbs1b, 115249601 [THBS2S]) -> the complex of 101061453 [ITGB1]/101067303 [ITGB1] + itga3b/105419684 [ITGA3]
* lamc3 group -> the complex of 101061453 [ITGB1]/101067303 [ITGB1] + itga6a group (itga6a, 101065329 [ITGA6], 101069789 [ITGA6], 101078027 [ITGA6], 115252472 [ITGA6])
* tnn group (tnn, tnr, tnca, tnxba, tncb) -> the complex of itga9 + 101061453 [ITGB1]/101067303 [ITGB1]
* vcam1b -> the complex of 101061453 [ITGB1]/101067303 [ITGB1] + itga4
* c3/101063400 [C3]/101067488 [C3] -> the complex of itgam.3 + itgb2
* fgb/fgg -> the complex of itgam.3 + itgb2
* fn1a/fn1b -> the complex of itga8 + 101061453 [ITGB1]/101067303 [ITGB1]
* vtna/vtnb -> the complex of itga8 + 101061453 [ITGB1]/101067303 [ITGB1]
* tnn group -> the complex of itga8 + 101061453 [ITGB1]/101067303 [ITGB1]
* fbn1 -> the complex of 101061453 [ITGB1]/101067303 [ITGB1] + itga5/101073028 [ITGA5]
* thbs4b group -> the complex of 101061453 [ITGB1]/101067303 [ITGB1] + itga5/101073028 [ITGA5]
* vtna/vtnb -> the complex of itgav + 101061453 [ITGB1]/101067303 [ITGB1]
* vtna/vtnb -> the complex of itgav + itgb3a/101069582 [ITGB3]
* fn1a/fn1b -> the complex of itgav + itgb3a/101069582 [ITGB3]
* vwf -> the complex of itgav + itgb3a/101069582 [ITGB3]
* col1a1b group -> the complex of itga10 + 101061453 [ITGB1]/101067303 [ITGB1]
* col1a1b group -> the complex of itga11b/itga11a + 101061453 [ITGB1]/101067303 [ITGB1]
* lamc3 group -> the complex of 101061453 [ITGB1]/101067303 [ITGB1] + itga7
* lamc3 group -> the complex of itga6a group + itgb4
* fn1a/fn1b -> itga4
* fn1a/fn1b -> the complex of 101061453 [ITGB1]/101067303 [ITGB1] + itga4
* thbs4b group -> the complex of 101061453 [ITGB1]/101067303 [ITGB1] + itga4
* vcam1b -> itga4
* c3/101063400 [C3]/101067488 [C3] -> itgb2
* fgb/fgg -> itgb2
* vcam1b -> itgb2
* fgb/fgg -> itgb2
* the complex of npnta + frem2b/frem1b/frem1a + fras1 -> the complex of itga8 + 101061453 [ITGB1]/101067303 [ITGB1]
* fn1a/fn1b -> itgb3a/101069582 [ITGB3]
* vwf -> itgb3a/101069582 [ITGB3]
* thbs4b group -> itgb3a/101069582 [ITGB3]
* fgb/fgg -> itgb3a/101069582 [ITGB3]
* thbs4b group -> the complex of itgav + itgb3a/101069582 [ITGB3]
* vtna/vtnb -> the complex of itgav + itgb5
* fgb/fgg -> the complex of itgav + itgb3a/101069582 [ITGB3]
* tgfb1a -> the complex of itgav + itgb5
* fn1a/fn1b -> itgb2
* vtna/vtnb -> itgb3a/101069582 [ITGB3]
* fn1a/fn1b -> the complex of itgb6 + itgav
* tnn group -> the complex of itgb6 + itgav
* fn1a/fn1b -> the complex of itgb8 + itgav
* tgfb1a -> the complex of itgb6 + itgav
* tgfb1a -> the complex of itgb8 + itgav
* chad group (lamc3, chad, col1a1b, col1a2, col2a1b, col2a1a, col4a2, col4a5, col4a6, col4a3, col4a1, col6a4a, col6a3, col6a2, col6a1, col9a2, col9a3, col9a1b, col9a1a, col9a1c, thbs4b, comp, thbs4a, thbs2a, thbs3a, frem2b, frem1b, frem1a, fbn1, fgb, fgg, lamb4, fn1a, fn1b, npnta, lama2, lama1, tnn, tnr, tnca, tnxba, tncb, lama4, lamb1a, lamb1b, lamb2, lamb2l, lamb3, lamc1, lamc2, reln, tgfb1a, thbs1, thbs1b, c3, vcam1b, vtna, vtnb, vwf, fras1, 101076114 [COL1A], 101066615 [COL4A], 101066835 [COL4A], 101075490 [COL4A], 101062524 [COL6A], 115249601 [THBS2S], 115253079 [LAMA1_2], 101071175 [LAMA3_5], 101063400 [C3], 101067488 [C3], 101062978 [CDH1], 101071407 [CDH1], 101074001 [CDH1], 105418450 [CDH1]) -> the complex of itgb2 group (itgb2, itgb3a, itgb4, itgb5, itgb6, itgb8, 101061453 [ITGB1], 101067303 [ITGB1], 101069582 [ITGB3]) + itga11b group (itga11b, itga11a, itga6a, itga1, itga2.2, itga3b, itga4, itga5, itga7, itga9, itgam.3, itgav, itga10, itga8, 101065329 [ITGA6], 101069789 [ITGA6], 101078027 [ITGA6], 115252472 [ITGA6], 105419684 [ITGA3], 101073028 [ITGA5], 101074990 [ITGAL])
* the complex of itgb2 group + itga11b group -> 101073720 [FLNA]/101067631 [FLNB]; tln1/tln2b/tln2a; vcl/101071113 [VCL]; actn1/actn4; fermt2/fermt1/fermt3b; the complex of parvb/parvg/parvaa + lims1/101075215 [LIMS1_2] + ilk; ptk2aa/101062908 [PTK2]; src
* vcl/101071113 [VCL] -> actb2/actb1/101069102 [ACTB_G1]
* tln1/tln2b/tln2a -> actb2/actb1/101069102 [ACTB_G1]
* 101073720 [FLNA]/101067631 [FLNB] -> actb2/actb1/101069102 [ACTB_G1]
* the complex of parvb/parvg/parvaa + lims1/101075215 [LIMS1_2] + ilk -> actb2/actb1/101069102 [ACTB_G1]; arhgef6
* arhgef6 -> rac1 group (rac1, rac2, 101067160 [RAC1], 101064595 [RAC3]); cdc42/cdc42l/101073733 [CDC42]
* cdc42/cdc42l/101073733 [CDC42] -> actb2/actb1/101069102 [ACTB_G1] (indirect effect)
* rac1 group -> actb2/actb1/101069102 [ACTB_G1] (indirect effect)
* actn1/actn4 -> actb2/actb1/101069102 [ACTB_G1]
* src -> pik3r1 group (pik3r1, pik3r2, pik3r3b, pik3ca, pik3cb, pik3cd, 101061527 [PIK3R1_2_3], 101065244 [PIK3R1_2_3], 101079698 [PIK3R1_2_3], 101067191 [PIK3CA_B_D], 101072152 [PIK3CA_B_D])
* pik3r1 group -> akt3b group (akt3b, akt3a, akt1, 101065438 [AKT], 101079608 [AKT]) (indirect effect)
* akt3b group -> mtor (phosphorylation)
* ptk2aa/101062908 [PTK2] -> pik3r1 group
* ilk -| gsk3ba (phosphorylation)
* ilk -> akt3b group (phosphorylation)
* gsk3ba -| ctnnb1/101069214 [CTNNB1] (phosphorylation)
* ctnnb1/101069214 [CTNNB1] -> ccnd1 group (ccnd1, ccndx, ccnd3, 101066871 [CCND2], 101073562 [CCND2], 101080220 [CCND2]) (indirect effect)
* egf group (egf, vegfd, vegfc, hgfb, hgfa, igf1, pdgfab, pdgfba, pgfb, pdgfc, pdgfd, vegfab, vegfba, 101076347 [VEGFC_D], 101063539 [PDGFA], 101062196 [PGF], 101070662 [VEGFA], 115248627 [VEGFA]) -> egfra group (egfra, kdrl, flt1, flt4, igf1ra, igf1rb, kdr, met, pdgfra, pdgfrb, 101073748 [EGFR], 101074842 [ERBB2], 115246515 [ERBB2], 101061130 [PDGFRB])
* egfra group --- nck2a
* nck2a --- lims1/101075215 [LIMS1_2]

Genes:
* pik3ca (101066166): phosphatidylinositol 4,5-bisphosphate 3-kinase catalytic subunit alpha isoform isoform X1 [K00922; EC 2.7.1.153]
* 101067191: phosphatidylinositol 4,5-bisphosphate 3-kinase catalytic subunit alpha isoform [K00922; EC 2.7.1.153]
* pik3cb (101068840): phosphatidylinositol 4,5-bisphosphate 3-kinase catalytic subunit beta isoform isoform X2 [K00922; EC 2.7.1.153]
* 101072152: phosphatidylinositol 4,5-bisphosphate 3-kinase catalytic subunit alpha isoform isoform X1 [K00922; EC 2.7.1.153]
* pik3cd (101076867): phosphatidylinositol 4,5-bisphosphate 3-kinase catalytic subunit delta isoform isoform X2 [K00922; EC 2.7.1.153]
* 101069214: catenin beta-1-like isoform X1 [K02105]
* ctnnb1 (101077931): catenin beta-1 [K02105]
* 101061527: phosphatidylinositol 3-kinase regulatory subunit gamma [K02649]
* pik3r1 (101062512): phosphatidylinositol 3-kinase regulatory subunit alpha [K02649]
* pik3r2 (101063692): phosphatidylinositol 3-kinase regulatory subunit beta [K02649]
* 101065244: phosphatidylinositol 3-kinase regulatory subunit alpha-like [K02649]
* pik3r3b (101077380): phosphatidylinositol 3-kinase regulatory subunit gamma isoform X1 [K02649]
* 101079698: phosphatidylinositol 3-kinase regulatory subunit beta-like isoform X1 [K02649]
* gsk3ba (101067898): glycogen synthase kinase-3 beta isoform X1 [K03083; EC 2.7.11.26]
* vwf (101063204): von Willebrand factor precursor [K03900]
* fgb (101068102): fibrinogen beta chain [K03904]
* fgg (105417671): fibrinogen gamma chain [K03905]
* 101063400: complement C3-like isoform X1 [K03990]
* c3 (101066599): complement C3 [K03990]
* 101067488: complement C3-like isoform X3 [K03990]
* egf (101061284): pro-epidermal growth factor isoform X2 [K04357]
* 101063539: platelet-derived growth factor subunit A-like isoform X1 [K04359]
* pdgfab (101077475): platelet-derived growth factor subunit A [K04359]
* egfra (101069322): epidermal growth factor receptor [K04361; EC 2.7.10.1]
* 101073748: melanoma receptor tyrosine-protein kinase-like [K04361; EC 2.7.10.1]
* pdgfra (101073543): platelet-derived growth factor receptor alpha [K04363; EC 2.7.10.1]
* rac1 (101063410): ras-related C3 botulinum toxin substrate 1 [K04392]
* 101067160: ras-related C3 botulinum toxin substrate 1-like [K04392]
* cdc42 (101067723): cell division control protein 42 homolog isoform X1 [K04393]
* cdc42l (101068145): cell division control protein 42 homolog [K04393]
* 101073733: cell division control protein 42 homolog isoform X1 [K04393]
* 101073720: LOW QUALITY PROTEIN: filamin-A-like [K04437]
* 101065438: RAC-beta serine/threonine-protein kinase [K04456; EC 2.7.11.1]
* akt3b (101071975): RAC-gamma serine/threonine-protein kinase-like [K04456; EC 2.7.11.1]
* akt3a (101073734): RAC-gamma serine/threonine-protein kinase isoform X1 [K04456; EC 2.7.11.1]
* 101079608: RAC-beta serine/threonine-protein kinase-like [K04456; EC 2.7.11.1]
* akt1 (101080181): RAC-alpha serine/threonine-protein kinase [K04456; EC 2.7.11.1]
* ccnd1 (101061278): G1/S-specific cyclin-D1 [K04503]
* thbs4b (101070052): thrombospondin-4-B-like [K04659]
* comp (101071532): thrombospondin-4 [K04659]
* thbs4a (101075106): thrombospondin-4-B [K04659]
* thbs2a (101077022): thrombospondin-2 isoform X1 [K04659]
* thbs3a (101079662): thrombospondin-3 [K04659]
* 115249601: thrombospondin-2-like isoform X1 [K04659]
* 101074842: receptor tyrosine-protein kinase erbB-2 [K05083; EC 2.7.10.1]
* 115246515: LOW QUALITY PROTEIN: receptor tyrosine-protein kinase erbB-2-like [K05083; EC 2.7.10.1]
* igf1ra (101063427): insulin-like growth factor 1 receptor [K05087; EC 2.7.10.1]
* igf1rb (101079603): insulin-like growth factor 1 receptor isoform X1 [K05087; EC 2.7.10.1]
* 101061130: platelet-derived growth factor receptor beta-like [K05089; EC 2.7.10.1]
* pdgfrb (101074724): platelet-derived growth factor receptor beta [K05089; EC 2.7.10.1]
* kdrl (101071220): vascular endothelial growth factor receptor kdr-like isoform X1 [K05096; EC 2.7.10.1]
* flt1 (101071361): vascular endothelial growth factor receptor 1 isoform X1 [K05096; EC 2.7.10.1]
* flt4 (101079004): vascular endothelial growth factor receptor 3 isoform X1 [K05097; EC 2.7.10.1]
* kdr (101073989): vascular endothelial growth factor receptor 2 isoform X1 [K05098; EC 2.7.10.1]
* met (100137507): hepatocyte growth factor receptor precursor [K05099; EC 2.7.10.1]
* 101070662: vascular endothelial growth factor A-A-like isoform X1 [K05448]
* vegfab (101073237): vascular endothelial growth factor A isoform X2 [K05448]
* vegfba (101077724): vascular endothelial growth factor B [K05448]
* 115248627: vascular endothelial growth factor A-A-like isoform X1 [K05448]
* vegfd (101065678): vascular endothelial growth factor C/D [K05449]
* 101076347: vascular endothelial growth factor C/D [K05449]
* vegfc (101078181): vascular endothelial growth factor C/D [K05449]
* pdgfc (101062634): platelet derived growth factor C/D [K05450]
* pdgfd (101063213): platelet derived growth factor C/D [K05450]
* igf1 (100462939): insulin-like growth factor I precursor [K05459]
* hgfb (101064315): hepatocyte growth factor isoform X1 [K05460]
* hgfa (101078862): hepatocyte growth factor-like isoform X2 [K05460]
* lamc1 (101079413): laminin, gamma 1 [K05635]
* lamb1a (101062763): laminin, beta 1 [K05636]
* lamb1b (101075179): laminin, beta 1 [K05636]
* lama2 (101061431): laminin, alpha 1/2 [K05637]
* lama1 (101079183): laminin, alpha 1/2 [K05637]
* 115253079: laminin, alpha 1/2 [K05637]
* 101062978: B-cadherin-like [K05689]
* 101071407: B-cadherin-like [K05689]
* 101074001: cadherin-1-like [K05689]
* 105418450: cadherin-1-like [K05689]
* 101069102: actin, cytoplasmic 3 [K05692]
* actb2 (101073736): actin, cytoplasmic 1 [K05692]
* actb1 (101079312): actin, cytoplasmic 2 [K05692]
* actn1 (101075286): alpha-actinin-1 isoform X3 [K05699]
* actn4 (101078391): alpha-actinin-4 isoform X2 [K05699]
* vcl (101066406): vinculin isoform X2 [K05700]
* 101071113: vinculin-like isoform X7 [K05700]
* src (101065281): proto-oncogene tyrosine-protein kinase Src isoform X4 [K05704; EC 2.7.10.2]
* src (101078636): proto-oncogene tyrosine-protein kinase Src isoform X1 [K05704; EC 2.7.10.2]
* fn1a (101061998): fibronectin-like [K05717]
* fn1b (101071818): fibronectin isoform X3 [K05717]
* 101074990: integrin alpha-M-like [K05718]
* 101061453: integrin beta-1-like [K05719]
* 101067303: integrin beta-1-like [K05719]
* 101062908: focal adhesion kinase 1 isoform X20 [K05725; EC 2.7.10.2]
* ptk2aa (101075909): focal adhesion kinase 1-like isoform X13 [K05725; EC 2.7.10.2]
* arhgef6 (101068252): LOW QUALITY PROTEIN: rho guanine nucleotide exchange factor 6 [K05729]
* col1a1b (101063107): collagen alpha-1(I) chain-like isoform X1 [K06236]
* col1a2 (101070597): collagen alpha-2(I) chain isoform X1 [K06236]
* 101076114: collagen alpha-1(I) chain-like isoform X1 [K06236]
* 101066615: collagen alpha-5(IV) chain-like isoform X1 [K06237]
* 101066835: collagen alpha-5(IV) chain-like [K06237]
* col4a2 (101069723): collagen alpha-2(IV) chain [K06237]
* col4a5 (101075011): collagen alpha-5(IV) chain isoform X4 [K06237]
* col4a6 (101075231): collagen alpha-6(IV) chain isoform X1 [K06237]
* col4a3 (101075270): collagen alpha-5(IV) chain-like [K06237]
* 101075490: collagen alpha-4(IV) chain-like isoform X1 [K06237]
* col4a1 (101077014): collagen alpha-1(IV) chain [K06237]
* 101062524: collagen alpha-2(VI) chain-like isoform X1 [K06238]
* col6a4a (101064693): collagen alpha-6(VI) chain isoform X1 [K06238]
* col6a3 (101075798): uncharacterized protein LOC101075798 isoform X1 [K06238]
* col6a2 (101079628): collagen alpha-2(VI) chain [K06238]
* col6a1 (101079860): collagen alpha-1(VI) chain [K06238]
* 101071175: laminin subunit alpha-3-like isoform X3 [K06240]
* lama4 (101072818): laminin, alpha 4 [K06241]
* lamb2 (101074108): laminin, beta 2 [K06243]
* lamb2l (101075118): laminin, beta 2 [K06243]
* lamb3 (101072355): laminin, beta 3 [K06244]
* lamb4 (101062982): laminin, beta 4 [K06245]
* lamc2 (101079112): laminin, gamma 2 [K06246]
* lamc3 (101061410): laminin, gamma 3 [K06247]
* chad (105417299): chondroadherin [K06248]
* reln (101074793): reelin [K06249; EC 3.4.21.-]
* vtna (101063214): vitronectin [K06251]
* vtnb (101063812): vitronectin-like [K06251]
* tnn (101063249): tenascin-N isoform X1 [K06252]
* tnr (101063472): tenascin-R isoform X1 [K06252]
* tnca (101064666): tenascin isoform X1 [K06252]
* tnxba (101065585): tenascin-N isoform X1 [K06252]
* tncb (101068097): tenascin-like isoform X1 [K06252]
* tln1 (101076034): talin-1 [K06271]
* tln2b (101080129): talin-2 isoform X1 [K06271]
* tln2a (101080207): talin-2 isoform X3 [K06271]
* ilk (101064916): integrin-linked protein kinase [K06272; EC 2.7.11.1]
* ilk (101074511): integrin-linked protein kinase-like [K06272; EC 2.7.11.1]
* parvb (101064412): beta-parvin isoform X2 [K06275]
* parvg (101064636): gamma-parvin [K06275]
* parvaa (101075233): alpha-parvin [K06275]
* itgam.3 (101079122): integrin alpha-X-like [K06461]
* itgb2 (101071641): integrin beta-2 [K06464]
* itga1 (101078427): integrin alpha-1 [K06480]
* itga2.2 (101065018): integrin alpha-2 [K06481]
* itga3b (101077013): integrin alpha-3 [K06482]
* 105419684: integrin alpha-3-like isoform X1 [K06482]
* itga4 (101067986): integrin alpha-4 [K06483]
* itga5 (101068902): integrin alpha-5-like [K06484]
* 101073028: integrin alpha-5-like [K06484]
* 101065329: integrin alpha-6-like [K06485]
* itga6a (101067441): integrin alpha-6 isoform X2 [K06485]
* 101069789: integrin alpha-6-like isoform X2 [K06485]
* 101078027: integrin alpha-6-like [K06485]
* 115252472: integrin alpha-6-like [K06485]
* itgav (101079631): integrin alpha-V [K06487]
* 101069582: integrin beta-3 [K06493]
* itgb3a (101075584): integrin beta-3 [K06493]
* itgb4 (101073040): integrin beta-4 isoform X5 [K06525]
* vcam1b (101065624): vascular cell adhesion protein 1 [K06527]
* itga7 (101063602): LOW QUALITY PROTEIN: integrin alpha-7 [K06583]
* itga8 (101074931): integrin alpha 8 [K06584]
* itga9 (101080188): integrin alpha 9 [K06585]
* itga10 (101064178): integrin alpha 10 [K06586]
* itga11b (101075821): integrin alpha 11 [K06587]
* itga11a (101076819): integrin alpha 11 [K06587]
* itgb5 (101079123): integrin beta-5 [K06588]
* itgb6 (101072262): integrin beta-6 [K06589]
* itgb8 (101077495): integrin beta-8 isoform X2 [K06591]
* npnta (101074516): nephronectin [K06824]
* fbn1 (101062331): fibrillin-1 isoform X1 [K06825]
* mtor (101074470): serine/threonine-protein kinase mTOR [K07203; EC 2.7.11.1]
* rac2 (101071607): ras-related C3 botulinum toxin substrate 2 [K07860]
* 101064595: ras-related C3 botulinum toxin substrate 3 isoform X1 [K07861]
* col9a2 (101062027): collagen alpha-2(IX) chain [K08131]
* col9a3 (101067311): collagen alpha-3(IX) chain [K08131]
* col9a1b (101075002): collagen alpha-1(IX) chain-like isoform X1 [K08131]
* col9a1a (101077226): collagen alpha-1(IX) chain-like [K08131]
* col9a1c (115251788): collagen alpha-1(IX) chain-like isoform X1 [K08131]
* 101066871: G1/S-specific cyclin-D3-like [K10151]
* 101073562: G1/S-specific cyclin-D2-like [K10151]
* 101080220: G1/S-specific cyclin-D2 [K10151]
* ccndx (115249879): G1/S-specific cyclin-D3-like [K10151]
* ccnd3 (101063905): G1/S-specific cyclin-D3 isoform X2 [K10152]
* tgfb1a (101074275): transforming growth factor beta-1-like precursor [K13375]
* thbs1 (101061772): thrombospondin-1 [K16857]
* thbs1b (101062487): thrombospondin-1-like [K16857]
* 101062196: placenta growth factor [K16859]
* pgfb (101067669): placenta growth factor [K16859]
* fermt1 (101078484): kindlin 1 [K17082]
* fermt2 (101061548): kindlin 2 [K17083]
* fermt3b (101075246): fermitin family homolog 3 [K17084]
* pdgfba (101072289): platelet-derived growth factor subunit B isoform X2 [K17386]
* col2a1b (101063822): collagen alpha-1(II) chain isoform X1 [K19719]
* col2a1a (101071943): LOW QUALITY PROTEIN: collagen alpha-1(II) chain-like [K19719]
* nck2a (101074912): cytoplasmic protein NCK2 [K19862]
* lims1 (101061052): LIM and senescent cell antigen-like-containing domain protein 1/2 [K23354]
* 101075215: LIM and senescent cell antigen-like-containing domain protein 1/2 [K23354]
* fras1 (101076219): extracelluar matrix protein FRAS1 [K23379]
* frem2b (101068012): FRAS1-related extracelluar matrix protein 1/2 [K23380]
* frem1b (101072976): FRAS1-related extracelluar matrix protein 1/2 [K23380]
* frem1a (101079062): FRAS1-related extracelluar matrix protein 1/2 [K23380]
* 101067631: filamin-B [K27392]

Name of this pathway: Integrin signaling - Takifugu rubripes (torafugu)
KEGG pathway tru04518
